UMP biosynthesis I

Organism: Panicum virgatum
Source: SwitchgrassCyc enzyme list, placed on PMN pathways by enzyme name (computationally predicted pathway/genome database)

Steps:
1. 2 ATP + L-glutamine + hydrogen carbonate + H2O => L-glutamate + carbamoyl phosphate + 2 ADP + phosphate + 2 H+ (EC 6.3.5.5; CARBPSYN-RXN)
   enzyme: carbamoyl phosphate synthetase, encoded by Pavir.1NG452100, Pavir.5NG362200, Pavir.9KG511226, Pavir.1KG470600, Pavir.5KG442000, Pavir.5KG342400
2. L-aspartate + carbamoyl phosphate => H+ + N-carbamoyl-L-aspartate + phosphate (EC 2.1.3.2; ASPCARBTRANS-RXN)
   enzyme: aspartate carbamoyltransferase, encoded by Pavir.6NG180600, Pavir.9KG511226, Pavir.6KG176800
3. H+ + N-carbamoyl-L-aspartate => (S)-dihydroorotate + H2O (EC 3.5.2.3; DIHYDROOROT-RXN)
   enzyme: dihydroorotase, encoded by Pavir.5NG494600, Pavir.9KG511226, Pavir.5KG537800
4. an electron-transfer quinone + (S)-dihydroorotate [in] => an electron-transfer quinol + orotate [in] (EC 1.3.5.2; DIHYDROOROTATE-DEHYDROGENASE-RXN; location: inner membrane (sensu Gram-negative Bacteria))
   enzyme: dihydroorotate dehydrogenase, encoded by Pavir.7KG375500, Pavir.7NG438700, Pavir.4NG206511
5. 5-phospho-α-D-ribose 1-diphosphate + orotate => orotidine 5'-phosphate + diphosphate (EC 2.4.2.10; OROPRIBTRANS-RXN)
   enzyme: orotate phosphoribosyltransferase, encoded by Pavir.5NG630702, Pavir.5NG631100, Pavir.7NG087000, Pavir.5KG763500, Pavir.5KG763432
6. orotidine 5'-phosphate + H+ => UMP + CO2 (EC 4.1.1.23; OROTPDECARB-RXN)
   enzyme: orotidine-5'-phosphate decarboxylase, encoded by Pavir.5NG630702, Pavir.5NG631100, Pavir.7NG087000, Pavir.5KG763500, Pavir.5KG763432

Genes (18): Pavir.1NG452100, Pavir.5NG362200, Pavir.9KG511226, Pavir.1KG470600, Pavir.5KG442000, Pavir.5KG342400, Pavir.6NG180600, Pavir.6KG176800, Pavir.5NG494600, Pavir.5KG537800, Pavir.7KG375500, Pavir.7NG438700, Pavir.4NG206511, Pavir.5NG630702, Pavir.5NG631100, Pavir.7NG087000, Pavir.5KG763500, Pavir.5KG763432

Identifier: PWY-5686
Synonyms: uridine-5'-phosphate biosynthesis I; de novo biosynthesis of uridine-5'-phosphate I; de novo biosynthesis of uridine-5'-monophosphate I
Pathway class: UMP Biosynthesis
Part of: superpathway of pyrimidine deoxyribonucleotides de novo biosynthesis; superpathway of pyrimidine ribonucleotides de novo biosynthesis
Linked pathways: UMP -> UTP and CTP de novo biosynthesis; L-aspartate -> L-aspartate biosynthesis; L-glutamine -> L-glutamine biosynthesis I
Evidence in the reference record: experimental

Summary (from the reference record of this pathway):
General background: Besides purines (see superpathway of purine nucleotides de novo biosynthesis I) pyrimidines represent the other class of nucleotides found in all living organisms. Pyrimidines belong to the most important cellular components involved in growth, development and reproduction of plants as well as a large number of essential metabolic progressions such as interconversions from sugar to polysaccharides to glycoproteins and phospholipids [PMID 12369616] [PMID 14977572] [PMID 16024685] [PMID 16669783]. The de novo biosynthesis of pyrimidine nucleotide (this pathway) appears to be one of the most ancient biochemical pathways as it is evolutionary conserved in all species. Although the enzymatic steps in this pathway are conserved throughout all living beings some differences in the enzymes are perceptible between plants and other organisms. While in plants the first three steps are catalyzed by three different proteins such as in bacteria mammals proceed via one multifunctional protein, i.e. CAD (Carbamoylphosphate/synthase-Aspartate/transcarbamoylase-Dihydroorotase) [PMID 8619816]. But then, the last two steps of the pathway are carried out by a bi-functional enzyme in plants and mammals (UMP synthetase) [PMID 2876681] [PMID 9490773] whereas bacteria express two separate proteins for that purpose. Insofar, the plant pathway in terms of enzymes resembles a chimera between prokaryotes and other eukaryotic organisms. All the enzymatic steps but one takes place in the chloroplast [PMID 16664505]. The one exception is the reaction catalyzed by dihydroorotate dehydrogenase, forming orotate (OA) from dihydroorotate (DHO) that has been found to occur in the mitochondria. Therefore the de novo pyrimidine biosynthesis pathway is distributed between two different subcellular locations implying the involvement of transporters. These transporters have to organize the transport of DHO into and OR out of the mitochondria to provide the UMP synthase with the substrate for the final reaction that forms UMP. So far, none of those transporters have been identified yet but recent research concerning a large family of nucleoside transporters in Arabidopsis thaliana indicate that some of them may be functional complementary to transporters involved in yeast pyrimidine metabolism such as the yeast uracil permease [PMID 12810710]. About the pathway: The de novo pyrimidine nucleotide biosynthetic pathway comprises of six enzymatic steps converting carbamoyl phosphate (CP), aspartate and 5-phosphoribosyl-1-pyrophosphate (PRPP) to the first pyrimidin, i.e. uridine-5'-monophosphate (UMP). The first enzyme, carbamoylphosphate synthase (CPSase) forms carbamoyl-phosphate which is not only an intermediate of pyrimidine synthesis but also a precursor for arginine biosynthesis I (via L-ornithine). The CPAse in plants consists of two subunits which are encoded by different genes. The small subunit (CarA - At3g27740) of CPAse exhibits glutamine amidotransferase activity (EC 6.3.5.5) whereas the large subunit (CarB - At1g29900) catalyzes the CPAse reaction (see ammonium + CO2 + 2 ATP + H2O → carbamoyl-phosphate + 2 ADP + phosphate + 3 H+) and is discussed as having regulatory properties. However, the enzyme has not yet been isolated and functionally characterized in Arabidosis. The next step catalyzed by aspartate transcarbamoylase (ATCase) condensates CP with aspartate and forms carbamoylaspartate (CA) [PMID 8041358] which is cyclizised in the following reaction top form the pyrimidine ring in dihydroorotate. The cDNA of Arabidopsis thaliana encoding for the corresponding enzyme, i.e. dihydroorotase has been isolated but remains to be characterized. The dihydroorotic dehydrogenase, the enzyme oxidizing dihydroorotate to yield orotate has been identified in Arabidopsis by functional complementation of auxotrophic yeast mutants [PMID 1303803] and its purified form shown to be structurally and biochemically different from the corresponding animal enzyme [PMID 12372626]. The final two steps, the condensation of orotate with PRPP forming orotidine 5'-monophosphate (OMP) followed by the decarboylation or OMP to finally form UMP is carried out by the bi-functional UMP synthase. The gene encoding this enzyme merges orotate phosphoribosyltransferase activity (5'-domain) and orotidylate decarboxylase acitivity (3'-domain) which has been shown by functional complementation in yeast mutants deficient in either one of those activities [PMID 8041358]. This step is considered as the rate-limiting step of the overall de novo biosynthesis of pyrimidine nucleotides [PMID 9490773].
